Organism: Oryza sativa Indica Group. Proteins placed by automatic annotation (unreviewed entries).

Sub-pathway: L-leucine from 3-methyl-2-oxobutanoate
Step 1 of 4: 2-isopropylmalate synthase (EC 2.3.3.13). Genes: OsI_37410 (B8BLZ1)
  3-methyl-2-oxobutanoate + acetyl-CoA + H2O = (2S)-2-isopropylmalate + CoA + H(+) [RHEA:21524]
Step 3 of 4: 3-isopropylmalate dehydrogenase (EC 1.1.1.85). Genes: OsI_12854 (A2XK82)
  (2R,3S)-3-isopropylmalate + NAD(+) = 4-methyl-2-oxopentanoate + CO2 + NADH [RHEA:32271]

Not placed at a step:
Other members. Genes: OsI_05669 (B8AGY8)

Pathway: L-leucine biosynthesis (amino-acid biosynthesis) in Oryza sativa Indica Group.
